Pathway: Cobalamin transport and metabolism - Xanthomonas arboricola
KEGG pathway xar04980
Organism: Xanthomonas arboricola (Prokaryotes > Bacteria > other Gammaproteobacteria > Xanthomonas)
Projected from a reference pathway through KEGG orthologs, so not all of it need apply to this organism.
Class: Organismal Systems > Digestive system

Interactions and regulation (reference wiring, genes placed by orthology)
  Key: -> activation, -| inhibition, => induced expression, =| repressed expression, --- binding, -+- dissociation, ..> indirect effect, -/- lost interaction, ... state change.
  XB05_21200 [MMAB] -> Cob(II)alamin (binding/association)

Genes
  XB05_21200: ATP--cobalamin adenosyltransferase [K00798; EC 2.5.1.17]
  XB05_02905: 5-methyltetrahydrofolate--homocysteine methyltransferase [K00548; EC 2.1.1.13]
  XB05_02910: 5-methyltetrahydrofolate--homocysteine methyltransferase [K00548; EC 2.1.1.13]
